Fructose and mannose metabolism in Capnocytophaga stomatis
Subsystem of 1848904.3 (emmamglass/ProbioticsAndWomensHealth), a genome-scale metabolic model of Capnocytophaga stomatis. It holds 11 reactions and 13 genes.
The model file names no subsystems; reactions are grouped by the subsystem or pathway that their identifiers have in BiGG, VMH, KEGG or MetaCyc, so a group may be only a fragment of its pathway.
Gene identifiers with a prefix, such as csto:CGC58_04290, appear to be sequence matches in KEGG and can belong to other species.

1. L-Fucose Aldose-Ketose-Isomerase, EC 5.3.1.25, 5.3.1.3
   L-Fucose <=> L-Fuculose  (cytosol)
   Genes: csto:CGC58_04290

2. ATP:L-fuculose 1-phosphotransferase, EC 2.7.1.51
   ATP + L-Fuculose <=> L-Fuculose1-phosphate + ADP + H+  (cytosol)
   Genes: csto:CGC58_04295

3. Mannose-1-Phosphate Guanylyltransferase, EC 2.7.7.13
   D-Mannose1-phosphate + GTP => PPi + GDP-mannose  (cytosol)
   Genes: ful:C4N20_04100 or csto:CGC58_00555

4. GDP-D-mannose 4,6-dehydratase, EC 4.2.1.47
   GDP-mannose => GDP-4-dehydro-D-rhamnose + H2O  (cytosol)
   Genes: hty:BN2458_PEG0800

5. beta-D-Fructan fructohydrolase, EC 3.2.1.80
   Levan + H2O <=> D-Fructose  (cytosol)
   Genes: csto:CGC58_10130

6. ATP:D-fructose 6-phosphotransferase, EC 2.7.1.1, 2.7.1.4
   D-Fructose + ATP <=> ADP + H+ + 6-O-phosphonato-beta-D-fructofuranose  (cytosol)
   Genes: csto:CGC58_10120 or csto:CGC58_08870

7. D-mannose-6-phosphate aldose-ketose-isomerase, EC 5.3.1.8
   D-mannose-6-phosphate <=> 6-O-phosphonato-beta-D-fructofuranose  (cytosol)
   Genes: csto:CGC58_10880

8. D-Mannose 6-phosphate 1,6-phosphomutase, EC 5.4.2.8
   D-Mannose1-phosphate <=> D-mannose-6-phosphate  (cytosol)
   Genes: csto:CGC58_00565

9. D-Allose-6-Phosphate Aldose-Ketose-Isomerase, EC 5.3.1.-
   D-Allose 6-phosphate <=> Allulose 6-phosphate  (cytosol)
   Genes: csto:CGC58_06565

10. D-Fructose 1-phosphate D-glyceraldehyde-3-phosphate-lyase, EC 4.1.2.13
   D-fructose-1-phosphate <=> D-Glyceraldehyde + Glycerone-phosphate  (cytosol)
   Genes: csto:CGC58_00425

11. L-Rhamnulose-1-phosphate lactaldehyde-lyase, EC 4.1.2.19
   L-Rhamnulose 1-phosphate <=> L-Lactaldehyde + Glycerone-phosphate  (cytosol)
   Genes: csto:CGC58_04300